Organism: Arabidopsis thaliana
Source: MapMan bin assignment (MapMan store resource 532)

Phosphorylation (4):
AT1G42430 AT3G55760 PWD SEX1

Dephosphorylation (3):
LSF1 LSF2 SEX4

Hydrolysis and phosphorolysis (14):
- AMY1 (alpha-amylase-like protein)
- AMY2 (alpha-amylase-like 2)
- AMY3 (alpha-amylase-like 3)
- BAM1
- BAM2
- BAM4 (beta-amylase 4)
- BAM5 (beta-amylase 5)
- BAM6 (beta-amylase 6)
- BMY3 (beta-amylase 3)
- CT-BMY (chloroplast beta-amylase)
- DPE1 (disproportionating enzyme)
- ISA3 (isoamylase 3)
- LDA (limit dextrinase)
- PHS1

Sugar translocation (3):
AT5G17523, PGLCT, RCP1

Maltose (2):
DPE2 PHS2

MapMan bin: Carbohydrate metabolism > starch metabolism > degradation
Identifier: 3.2.3
Parent bin: Carbohydrate metabolism > starch metabolism
Child terms with annotated genes: Carbohydrate metabolism > starch metabolism > degradation > phosphorylation (4); Carbohydrate metabolism > starch metabolism > degradation > dephosphorylation (3); Carbohydrate metabolism > starch metabolism > degradation > hydrolysis and phosphorolysis (14); Carbohydrate metabolism > starch metabolism > degradation > sugar translocation (3); Carbohydrate metabolism > starch metabolism > degradation > maltose metabolism (2)
